Vesicle trafficking > multi-pathway trafficking regulation > clathrin coated vesicle (CCV) machinery > AP-4 vacuole cargo adaptor complex > large subunit beta (AP4B)
Physcomitrium patens, MapMan bin assignment (MapMan store resource 542)

Identifier: 22.5.1.5.2
Parent bin: Vesicle trafficking > multi-pathway trafficking regulation > clathrin coated vesicle (CCV) machinery > AP-4 vacuole cargo adaptor complex

Genes assigned to this bin (1):
- pp3c9_26090v3.1
